Organism: Tepidimonas sediminis. Proteins placed by automatic annotation (unreviewed entries).

Sub-pathway: biotin from 7,8-diaminononanoate
Step 2 of 2: biotin synthase (EC 2.8.1.6). Genes: bioB (Tsedi_00064, A0A554WUK0)
  (4R,5S)-dethiobiotin + (sulfur carrier)-SH + 2 reduced [2Fe-2S]-[ferredoxin] + 2 S-adenosyl-L-methionine = (sulfur carrier)-H + biotin + 2 5'-deoxyadenosine + 2 L-methionine + 2 oxidized [2Fe-2S]-[ferredoxin] [RHEA:22060]

Pathway: biotin biosynthesis (cofactor biosynthesis) in Tepidimonas sediminis.
